Organism: Halostagnicola larsenii XH-48. Proteins placed by automatic annotation (unreviewed entries).

Sub-pathway: D-ribose 5-phosphate from D-ribulose 5-phosphate (non-oxidative stage)
Step 1 of 1: ribose-5-phosphate isomerase (EC 5.3.1.6). Genes: rpiA (HALLA_19415, W0JTR2)
  aldehydo-D-ribose 5-phosphate = D-ribulose 5-phosphate [RHEA:14657]

Sub-pathway: D-ribulose 5-phosphate from D-glucose 6-phosphate (oxidative stage)
Step 1 of 3: glucose-6-phosphate dehydrogenase [NAD(P)(+)] (EC 1.1.1.363). Genes: HALLA_06030 (W0JIN8)
  D-glucose 6-phosphate + NAD(+) = 6-phospho-D-glucono-1,5-lactone + NADH + H(+) [RHEA:38215]

Not placed at a step:
Member: phosphogluconate dehydrogenase (NAD(+)-dependent, decarboxylating) (EC 1.1.1.343). Genes: HALLA_17300 (W0JSX1)
  6-phospho-D-gluconate + NAD(+) = D-ribulose 5-phosphate + CO2 + NADH [RHEA:33023]

Pathway: pentose phosphate pathway (carbohydrate degradation) in Halostagnicola larsenii XH-48.
